Dimethylallyl diphosphate biosynthesis in Flavobacterium cucumis

Class: Isoprenoid biosynthesis. Proteins placed by automatic annotation (unreviewed entries).

Other members. Genes: SAMN05443547_1536 (A0A1M7ZWD2)
